Cobalamine/B12 biosynthesis in Pseudohalocynthiibacter aestuariivivens RR4-35

Genome GCF_011040495.1 (Alphaproteobacteria); 21 of 24 orthologous groups present.

- CysG, Uroporphyrinogen-III C-methyltransferase (COG0007; EC 2.1.1.107): G5B38_RS02725 (WP_165192314.1, 328 aa), G5B38_RS10675 (WP_165194759.1, 283 aa)
- CobF, Precorrin-2 methylase (COG2243; EC 2.1.1.130): G5B38_RS16250 (WP_165196718.1, 233 aa)
- CobJ, Precorrin-3B methylase (COG1010; EC 2.1.1.131): G5B38_RS16255 (WP_165196720.1, 599 aa)
- CobM, Precorrin-4 methylase (COG2875; EC 2.1.1.133;EC 2.1.1.271): G5B38_RS16260 (WP_165196722.1, 257 aa)
- CobK, Precorrin-6x reductase (COG2099; EC 1.3.1.54): G5B38_RS10700 (WP_165194769.1, 242 aa)
- CobL, Precorrin-6B methylase 1 (COG2241; EC 2.1.1.132): G5B38_RS16245 (WP_165196716.1, 400 aa)
- CobL, Precorrin-6B methylase 2 (COG2242; EC 2.1.1.132): G5B38_RS16245 (WP_165196716.1, 400 aa)
- CobH, Precorrin-8X methylmutase CbiC/CobH (COG2082; EC 5.4.99.61): G5B38_RS16240 (WP_206295709.1, 213 aa)
- CobB, Cobyrinic acid a,c-diamide synthase (COG1797; EC 6.3.5.9;EC6.3.5.11): G5B38_RS10680 (WP_165194761.1, 421 aa)
- CobN, Cobalamin biosynthesis protein CobN, Mg-chelatase (COG1429; EC 6.6.1.2): G5B38_RS16165 (WP_165196688.1, 1243 aa)
- CobT2, Cobalamin biosynthesis cobaltochelatase CobT subunit (COG4547; EC 6.6.1.2): G5B38_RS00160 (WP_165191850.1, 625 aa)
- BtuR, ATP:corrinoid adenosyltransferase (COG2109; EC 2.5.1.17): G5B38_RS16155 (WP_165196684.1, 204 aa)
- PduO, Cob(II)alamin adenosyltransferase (COG2096; EC 2.5.1.17): G5B38_RS16545 (WP_165196830.1, 191 aa)
- CobQ, Cobyric acid synthase (COG1492; EC 6.3.5.10): G5B38_RS07535 (WP_165193738.1, 488 aa)
- CbiB, Cobalamin biosynthesis protein CobD/CbiB (COG1270; EC 6.3.1.10): G5B38_RS16220 (WP_165196708.1, 303 aa)
- CobU, Adenosyl cobinamide kinase/adenosyl cobinamide phosphate guanylyltransferase (COG2087; EC 2.7.7.62;EC 2.7.1.156): G5B38_RS13365 (WP_165195688.1, 181 aa)
- CobS, Cobalamin synthase CobS (adenosylcobinamide-GDP ribazoletransferase) (COG0368; EC 2.7.8.26): G5B38_RS18135 (WP_165197361.1, 251 aa)
- SirB, Sirohydrochlorin ferrochelatase (COG2138; EC 4.99.1.3): G5B38_RS16235 (WP_165196714.1, 414 aa)
- CbiG, Cobalt-precorrin 5A hydrolase (COG2073; EC 3.7.1.12): G5B38_RS16255 (WP_165196720.1, 599 aa)
- CbiD, Cobalt-precorrin-5B methyltransferase (COG1903; EC 2.1.1.195): G5B38_RS10705 (WP_165197812.1, 348 aa)
- CobT, NaMN:DMB phosphoribosyltransferase (COG2038; EC 2.4.2.21): G5B38_RS18140 (WP_165197363.1, 336 aa)
Not found in this genome: CobY (COG2266), CbiK (COG4822), CbiZ (COG1865)
